Phospholipid metabolism in Paraburkholderia solisilvae

Class: Lipid metabolism. Proteins placed by automatic annotation (unreviewed entries).

Member: acyl phosphate:glycerol-3-phosphate acyltransferase (EC 2.3.1.275). Genes: plsY (LMG29739_02383, A0A6J5DQ25)
  an acyl phosphate + sn-glycerol 3-phosphate = a 1-acyl-sn-glycero-3-phosphate + phosphate [RHEA:34075]
Member: phosphate acyltransferase (EC 2.3.1.274). Genes: plsX (LMG29739_00720, A0A6J5D889)
  a fatty acyl-[ACP] + phosphate = an acyl phosphate + holo-[ACP] [RHEA:42292]
